Pyruvate metabolism in Tetrapisispora phaffii
Subsystem of ecModel_batch_curated (Yeast-Species-GEMs, ec_Tetrapisispora_phaffii_GEM), a genome-scale metabolic model of Tetrapisispora phaffii. It holds 64 reactions and 41 genes.

1. (R)-lactate:ferricytochrome-c 2-oxidoreductase (r_0001), EC 1.1.2.4, 1.1.99.-
   (R)-lactate [cytoplasm] + 2 ferricytochrome c [mitochondrion] -> 2 ferrocytochrome c [mitochondrion] + pyruvate [cytoplasm]
   Genes: (G8BUK4_TETPH and G8BUM8_TETPH) or (G8BUM8_TETPH and G8BNC7_TETPH)

2. pyruvate carboxylase (arm) (arm_r_0958)
   ATP + bicarbonate + pyruvate -> pmet_r_0958  (cytoplasm)
   Genes: G8BPK7_TETPH or G8BYQ8_TETPH

3. pyruvate carboxylase (No1) (r_0958No1)
   pmet_r_0958 + 4.6296e-06 prot_G8BPK7 -> ADP + H+ + oxaloacetate + phosphate  (cytoplasm)
   Genes: G8BPK7_TETPH

4. phosphoenolpyruvate carboxykinase (r_0884), EC 4.1.1.49
   ATP + oxaloacetate -> ADP + CO2 + phosphoenolpyruvate  (cytoplasm)
   Genes: G8BT86_TETPH

5. pyruvate kinase (No1) (r_0962No1)
   ADP + H+ + phosphoenolpyruvate + 1.1973e-06 prot_G8BWN6 -> ATP + pyruvate  (cytoplasm)
   Genes: G8BWN6_TETPH

6. malate dehydrogenase, cytoplasmic (reversible) (No1) (r_0714_REVNo1)
   H+ + NADH + oxaloacetate + 6.101e-08 prot_G8BMK3 -> (S)-malate + NAD  (cytoplasm)
   Genes: G8BMK3_TETPH

7. fumarase, cytoplasmic (reversible) (r_0452_REV), EC 4.2.1.2
   (S)-malate -> fumarate + H2O  (cytoplasm)
   Genes: G8BYA9_TETPH

8. fumarase, cytoplasmic (r_0452), EC 4.2.1.2
   fumarate + H2O -> (S)-malate  (cytoplasm)
   Genes: G8BYA9_TETPH

9. malate dehydrogenase, cytoplasmic (No1) (r_0714No1)
   (S)-malate + NAD + 1.5432e-05 prot_G8BMK3 -> H+ + NADH + oxaloacetate  (cytoplasm)
   Genes: G8BMK3_TETPH

10. pyruvate carboxylase (No2) (r_0958No2)
   pmet_r_0958 + 4.6296e-06 prot_G8BYQ8 -> ADP + H+ + oxaloacetate + phosphate  (cytoplasm)
   Genes: G8BYQ8_TETPH

11. (R)-lactate:ferricytochrome-c 2-oxidoreductase (r_0002), EC 1.1.2.4, 1.1.99.-
   (R)-lactate + 2 ferricytochrome c -> 2 ferrocytochrome c + pyruvate  (mitochondrion)
   Genes: G8BNC7_TETPH and G8BUM8_TETPH

12. pyruvate dehydrogenase (No1) (r_0961No1)
   CoA [mitochondrion] + NAD [mitochondrion] + pyruvate [mitochondrion] + 3.9739e-06 prot_G8BS75 [cytoplasm] + 3.9739e-06 prot_G8BMZ4 [cytoplasm] + 3.9739e-06 prot_G8BNS1 [cytoplasm] + 3.9739e-06 prot_G8BPK6 [cytoplasm] + 3.9739e-06 prot_G8BV44 [cytoplasm] -> acetyl-CoA [mitochondrion] + CO2 [mitochondrion] + NADH [mitochondrion]
   Genes: G8BPK6_TETPH and G8BMZ4_TETPH and G8BS75_TETPH and G8BNS1_TETPH and G8BV44_TETPH

13. 2-isopropylmalate synthase (r_0025), EC 2.3.3.13
   3-methyl-2-oxobutanoate + acetyl-CoA + H2O -> 2-isopropylmalate + CoA + H+  (mitochondrion)
   Genes: G8BV76_TETPH

14. acetyl-CoA C-acetyltransferase (r_0104), EC 2.3.1.9
   2 acetyl-CoA -> acetoacetyl-CoA + CoA  (mitochondrion)
   Genes: G8BRG0_TETPH

15. acetyl-CoA C-acetyltransferase (reversible) (r_0104_REV), EC 2.3.1.9
   acetoacetyl-CoA + CoA -> 2 acetyl-CoA  (mitochondrion)
   Genes: G8BRG0_TETPH

16. acetyl-Coa carboxylase (r_0108), EC 6.3.4.14, 6.4.1.2
   acetyl-CoA + ATP + bicarbonate -> ADP + H+ + malonyl-CoA + phosphate  (mitochondrion)
   Genes: G8BT37_TETPH or G8BWH2_TETPH

17. acetyl-CoA hydrolase (r_0111), EC 3.1.2.1
   acetyl-CoA + H2O -> acetate + CoA + H+  (mitochondrion)
   Genes: G8BRR6_TETPH

18. succinyl-CoA:acetate CoA transferase (r_4039), EC 3.1.2.1
   acetate + succinyl-CoA -> acetyl-CoA + succinate  (mitochondrion)
   Genes: G8BRR6_TETPH

19. homocitrate synthase (r_1838), EC 2.3.3.14
   2-oxoglutarate + acetyl-CoA + H2O -> CoA + H+ + homocitrate  (mitochondrion)
   Genes: G8C264_TETPH

20. succinyl-CoA:acetate CoA transferase (reversible) (r_4039_REV), EC 3.1.2.1
   acetyl-CoA + succinate -> acetate + succinyl-CoA  (mitochondrion)
   Genes: G8BRR6_TETPH

21. acetyl-CoA synthetase (arm) (arm_r_0113)
   acetate + ATP + CoA -> pmet_r_0113  (mitochondrion)
   Genes: G8BMU0_TETPH or G8C0X5_TETPH

22. acetyl-CoA synthetase (No1) (r_0113No1)
   4.1708e-06 prot_G8BMU0 [cytoplasm] + pmet_r_0113 [mitochondrion] -> acetyl-CoA [mitochondrion] + AMP [mitochondrion] + diphosphate [mitochondrion]
   Genes: G8BMU0_TETPH

23. acetyl-CoA synthetase (No2) (r_0113No2)
   4.1708e-06 prot_G8C0X5 [cytoplasm] + pmet_r_0113 [mitochondrion] -> acetyl-CoA [mitochondrion] + AMP [mitochondrion] + diphosphate [mitochondrion]
   Genes: G8C0X5_TETPH

24. (S)-lactate:ferricytochrome-c 2-oxidoreductase (r_0004), EC 1.1.2.3
   (S)-lactate [cytoplasm] + 2 ferricytochrome c [mitochondrion] -> 2 ferrocytochrome c [mitochondrion] + pyruvate [cytoplasm]
   Genes: G8BUM8_TETPH and G8BPC4_TETPH

25. aldehyde dehydrogenase (acetylaldehyde, NAD) (r_0174), EC 1.2.1.5
   acetaldehyde + H2O + NAD -> acetate + 2 H+ + NADH  (mitochondrion)
   Genes: G8C0X1_TETPH

26. aldehyde dehydrogenase (acetylaldehyde, NADP) (r_0175), EC 1.2.1.5
   acetaldehyde + H2O + NADP(+) -> acetate + 2 H+ + NADPH  (mitochondrion)
   Genes: G8C0X1_TETPH

27. aldehyde dehydrogenase (indole-3-acetaldehyde, NAD) (r_0176), EC 1.2.1.5
   H2O + indol-3-ylacetaldehyde + NAD -> 2 H+ + indole-3-acetate + NADH  (mitochondrion)
   Genes: G8C0X1_TETPH

28. aldehyde dehydrogenase (indole-3-acetaldehyde, NADP) (r_0178), EC 1.2.1.5
   H2O + indol-3-ylacetaldehyde + NADP(+) -> 2 H+ + indole-3-acetate + NADPH  (mitochondrion)
   Genes: G8C0X1_TETPH

29. Aminobutyraldehyde dehydrogenase (r_0201), EC 1.2.1.5
   4-aminobutanal + H2O + NAD -> gamma-aminobutyrate + 2 H+ + NADH  (mitochondrion)
   Genes: G8C0X1_TETPH

30. L-lactaldehyde:NADP+ 1-oxidoreductase (r_0688), EC 1.1.1.-, 1.1.1.21, 1.1.1.265, 1.1.1.283
   H+ + methylglyoxal + NADPH -> (S)-lactaldehyde + NADP(+)  (cytoplasm)
   Genes: G8C1E7_TETPH or G8BTQ1_TETPH or G8BYE3_TETPH or G8BUR3_TETPH or G8C1R3_TETPH or G8C1R3_TETPH or Tetrapisispora_phaffii@Seq_3684 or G8C1R3_TETPH

31. aldehyde dehydrogenase (acetaldehyde, NADP) (r_0173), EC 1.2.1.4
   acetaldehyde + H2O + NADP(+) -> acetate + 2 H+ + NADPH  (cytoplasm)
   Genes: G8C0X1_TETPH

32. acetyl-CoA synthetase (arm) (arm_r_0112)
   acetate + ATP + CoA -> pmet_r_0112  (cytoplasm)
   Genes: G8BMU0_TETPH or G8C0X5_TETPH

33. acetyl-CoA synthetase (No1) (r_0112No1)
   pmet_r_0112 + 4.1708e-06 prot_G8BMU0 -> acetyl-CoA + AMP + diphosphate  (cytoplasm)
   Genes: G8BMU0_TETPH

34. 2-isopropylmalate synthase (r_0024), EC 2.3.3.13
   3-methyl-2-oxobutanoate + acetyl-CoA + H2O -> 2-isopropylmalate + CoA + H+  (cytoplasm)
   Genes: G8BV76_TETPH

35. acetyl-CoA C-acetyltransferase (r_0103), EC 2.3.1.9
   2 acetyl-CoA -> acetoacetyl-CoA + CoA  (cytoplasm)
   Genes: G8BRG0_TETPH

36. acetyl-CoA C-acetyltransferase (reversible) (r_0103_REV), EC 2.3.1.9
   acetoacetyl-CoA + CoA -> 2 acetyl-CoA  (cytoplasm)
   Genes: G8BRG0_TETPH

37. acetyl-CoA carboxylase, reaction (r_0109), EC 6.3.4.14
   acetyl-CoA + ATP + bicarbonate -> ADP + H+ + malonyl-CoA + phosphate  (cytoplasm)
   Genes: (G8BNA6_TETPH and G8BT37_TETPH) or (G8BNA6_TETPH and G8BWH2_TETPH)

38. malate synthase (No1) (r_0716No1)
   acetyl-CoA + glyoxylate + H2O + 9.992e-06 prot_G8BV86 -> (S)-malate + CoA + H+  (cytoplasm)
   Genes: G8BV86_TETPH

39. acetyl-CoA synthetase (No2) (r_0112No2)
   pmet_r_0112 + 4.1708e-06 prot_G8C0X5 -> acetyl-CoA + AMP + diphosphate  (cytoplasm)
   Genes: G8C0X5_TETPH

40. aldehyde dehydrogenase (indole-3-acetaldehyde, NADP) (r_0177), EC 1.2.1.4
   H2O + indol-3-ylacetaldehyde + NADP(+) -> 2 H+ + indole-3-acetate + NADPH  (cytoplasm)
   Genes: G8C0X1_TETPH

41. lactoylglutathione lyase (r_0697), EC 4.4.1.5
   glutathione + methylglyoxal -> (R)-S-lactoylglutathione  (cytoplasm)
   Genes: G8BT33_TETPH

42. acetyl-CoA synthetase nuclear (arm) (arm_r_0114)
   acetate + ATP + CoA -> pmet_r_0114  (nucleus)
   Genes: G8BMU0_TETPH or G8C0X5_TETPH

43. acetyl-CoA synthetase nuclear (No1) (r_0114No1)
   4.1708e-06 prot_G8BMU0 [cytoplasm] + pmet_r_0114 [nucleus] -> acetyl-CoA [nucleus] + AMP [nucleus] + diphosphate [nucleus]
   Genes: G8BMU0_TETPH

44. homocitrate synthase (r_0543), EC 2.3.3.14
   2-oxoglutarate + acetyl-CoA + H2O -> CoA + H+ + homocitrate  (nucleus)
   Genes: G8C264_TETPH

45. acetyl-CoA synthetase nuclear (No2) (r_0114No2)
   4.1708e-06 prot_G8C0X5 [cytoplasm] + pmet_r_0114 [nucleus] -> acetyl-CoA [nucleus] + AMP [nucleus] + diphosphate [nucleus]
   Genes: G8C0X5_TETPH

46. glycine cleavage system (No1) (r_0501No1)
   L-glycine [mitochondrion] + NAD [mitochondrion] + THF [mitochondrion] + 3.0899e-07 prot_G8BS75 [cytoplasm] + 3.0899e-07 prot_G8BWF0 [cytoplasm] + 3.0899e-07 prot_G8C0E8 [cytoplasm] -> 5,10-methylenetetrahydrofolate [mitochondrion] + ammonium [mitochondrion] + CO2 [mitochondrion] + NADH [mitochondrion]
   Genes: G8C0E8_TETPH and G8BS75_TETPH and G8BWF0_TETPH

47. malate synthase (No1) (r_0717No1)
   acetyl-CoA [peroxisome] + glyoxylate [peroxisome] + H2O [peroxisome] + 9.992e-06 prot_G8BV86 [cytoplasm] -> (S)-malate [peroxisome] + CoA [peroxisome] + H+ [peroxisome]
   Genes: G8BV86_TETPH

48. malate dehydrogenase, peroxisomal (No1) (r_0715No1)
   (S)-malate [peroxisome] + NAD [peroxisome] + 1.5432e-05 prot_G8BVW8 [cytoplasm] -> H+ [peroxisome] + NADH [peroxisome] + oxaloacetate [peroxisome]
   Genes: G8BVW8_TETPH

49. malate dehydrogenase, peroxisomal (reversible) (No1) (r_0715_REVNo1)
   H+ [peroxisome] + NADH [peroxisome] + oxaloacetate [peroxisome] + 6.101e-08 prot_G8BVW8 [cytoplasm] -> (S)-malate [peroxisome] + NAD [peroxisome]
   Genes: G8BVW8_TETPH

50. tetrahydrofolate aminomethyltransferase (No1) (r_1030No1)
   5,10-methenyl-THF [mitochondrion] + H2O [mitochondrion] + 3.0899e-07 prot_G8BS75 [cytoplasm] + 3.0899e-07 prot_G8BWF0 [cytoplasm] + 3.0899e-07 prot_G8C0E8 [cytoplasm] -> 5-formyltetrahydrofolic acid [mitochondrion] + H+ [mitochondrion]
   Genes: G8C0E8_TETPH and G8BS75_TETPH and G8BWF0_TETPH

51. fumarase (r_0451), EC 4.2.1.2
   fumarate + H2O -> (S)-malate  (mitochondrion)
   Genes: G8BYA9_TETPH

52. malic enzyme (NAD) (r_0718), EC 1.1.1.38
   (S)-malate + NAD -> CO2 + NADH + pyruvate  (mitochondrion)
   Genes: G8BWB1_TETPH or G8BQQ5_TETPH

53. malic enzyme (NADP) (r_0719), EC 1.1.1.38
   (S)-malate + NADP(+) -> CO2 + NADPH + pyruvate  (mitochondrion)
   Genes: G8BWB1_TETPH or G8BQQ5_TETPH

54. fumarase (reversible) (r_0451_REV), EC 4.2.1.2
   (S)-malate -> fumarate + H2O  (mitochondrion)
   Genes: G8BYA9_TETPH

55. malate dehydrogenase (No1) (r_0713No1)
   (S)-malate [mitochondrion] + NAD [mitochondrion] + 1.5432e-05 prot_G8C073 [cytoplasm] -> H+ [mitochondrion] + NADH [mitochondrion] + oxaloacetate [mitochondrion]
   Genes: G8C073_TETPH

56. malate dehydrogenase (reversible) (No1) (r_0713_REVNo1)
   H+ [mitochondrion] + NADH [mitochondrion] + oxaloacetate [mitochondrion] + 6.101e-08 prot_G8C073 [cytoplasm] -> (S)-malate [mitochondrion] + NAD [mitochondrion]
   Genes: G8C073_TETPH

57. glycine-cleavage complex (lipoamide) (No1) (r_0504No1)
   H+ [mitochondrion] + L-glycine [mitochondrion] + lipoamide [mitochondrion] + 4.2801e-07 prot_G8BS75 [cytoplasm] + 4.2801e-07 prot_G8BWF0 [cytoplasm] + 4.2801e-07 prot_G8C0E8 [cytoplasm] -> CO2 [mitochondrion] + S(8)-aminomethyldihydrolipoamide [mitochondrion]
   Genes: G8C0E8_TETPH and G8BS75_TETPH and G8BWF0_TETPH

58. glycine-cleavage system (lipoamide) (No1) (r_0509No1)
   S(8)-aminomethyldihydrolipoamide [mitochondrion] + THF [mitochondrion] + 3.0899e-07 prot_G8BS75 [cytoplasm] + 3.0899e-07 prot_G8BWF0 [cytoplasm] + 3.0899e-07 prot_G8C0E8 [cytoplasm] -> 5,10-methylenetetrahydrofolate [mitochondrion] + ammonium [mitochondrion] + dihydrolipoamide [mitochondrion]
   Genes: G8C0E8_TETPH and G8BS75_TETPH and G8BWF0_TETPH

59. glycine-cleavage complex (lipoamide) (No1) (r_0505No1)
   dihydrolipoamide [mitochondrion] + NAD [mitochondrion] + 3.0899e-07 prot_G8BS75 [cytoplasm] + 3.0899e-07 prot_G8BMV8 [cytoplasm] + 3.0899e-07 prot_G8BV36 [cytoplasm] -> H+ [mitochondrion] + lipoamide [mitochondrion] + NADH [mitochondrion]
   Genes: G8BMV8_TETPH and G8BS75_TETPH and G8BV36_TETPH

60. oxoglutarate dehydrogenase (lipoamide) (No1) (r_0832No1)
   2-oxoglutarate [mitochondrion] + H+ [mitochondrion] + lipoamide [mitochondrion] + 4.2801e-07 prot_G8BS75 [cytoplasm] + 4.2801e-07 prot_G8BMV8 [cytoplasm] + 4.2801e-07 prot_G8BV36 [cytoplasm] -> CO2 [mitochondrion] + S(8)-succinyldihydrolipoamide [mitochondrion]
   Genes: G8BMV8_TETPH and G8BS75_TETPH and G8BV36_TETPH

61. oxoglutarate dehydrogenase (dihydrolipoamide S-succinyltransferase) (No1) (r_0831No1)
   CoA [mitochondrion] + S(8)-succinyldihydrolipoamide [mitochondrion] + 3.0899e-07 prot_G8BS75 [cytoplasm] + 3.0899e-07 prot_G8BMV8 [cytoplasm] + 3.0899e-07 prot_G8BV36 [cytoplasm] -> dihydrolipoamide [mitochondrion] + succinyl-CoA [mitochondrion]
   Genes: G8BMV8_TETPH and G8BS75_TETPH and G8BV36_TETPH

62. glycine-cleavage complex (lipoylprotein) (No1) (r_0506No1)
   H+ [mitochondrion] + L-glycine [mitochondrion] + lipoylprotein [mitochondrion] + 3.0899e-07 prot_G8BS75 [cytoplasm] + 3.0899e-07 prot_G8BWF0 [cytoplasm] + 3.0899e-07 prot_G8C0E8 [cytoplasm] -> CO2 [mitochondrion] + S(8)-aminomethyldihydrolipoylprotein [mitochondrion]
   Genes: G8C0E8_TETPH and G8BS75_TETPH and G8BWF0_TETPH

63. glycine-cleavage complex (lipoylprotein) (No1) (r_0507No1)
   S(8)-aminomethyldihydrolipoylprotein [mitochondrion] + THF [mitochondrion] + 3.0899e-07 prot_G8BS75 [cytoplasm] + 3.0899e-07 prot_G8BWF0 [cytoplasm] + 3.0899e-07 prot_G8C0E8 [cytoplasm] -> 5,10-methylenetetrahydrofolate [mitochondrion] + ammonium [mitochondrion] + dihydrolipoylprotein [mitochondrion]
   Genes: G8C0E8_TETPH and G8BS75_TETPH and G8BWF0_TETPH

64. glycine-cleavage complex (lipoylprotein) (No1) (r_0508No1)
   dihydrolipoylprotein [mitochondrion] + NAD [mitochondrion] + 3.0899e-07 prot_G8BS75 [cytoplasm] + 3.0899e-07 prot_G8BWF0 [cytoplasm] + 3.0899e-07 prot_G8C0E8 [cytoplasm] -> H+ [mitochondrion] + lipoylprotein [mitochondrion] + NADH [mitochondrion]
   Genes: G8C0E8_TETPH and G8BS75_TETPH and G8BWF0_TETPH